Organism: Cucumis sativus
Source: PlantRegMap
Method: promoter scan with the factor's binding motif, no further support

Genes with the motif in their promoter (1696):
Cucsa.002590, Cucsa.002650, Cucsa.003880, Cucsa.004650, Cucsa.005050, Cucsa.005090, Cucsa.005270, Cucsa.005300, Cucsa.005310, Cucsa.005350, Cucsa.005460, Cucsa.006280, Cucsa.006950, Cucsa.007170, Cucsa.007340, Cucsa.007350, Cucsa.007860, Cucsa.008280, Cucsa.008880, Cucsa.009270, Cucsa.010620, Cucsa.010910, Cucsa.010970, Cucsa.010980, Cucsa.011040,
Cucsa.011340, Cucsa.011400, Cucsa.011490, Cucsa.011510, Cucsa.011890, Cucsa.011960, Cucsa.012050, Cucsa.012060, Cucsa.012080, Cucsa.012190, Cucsa.012480, Cucsa.012510, Cucsa.012670, Cucsa.012680, Cucsa.012910, Cucsa.013930, Cucsa.013950, Cucsa.013980, Cucsa.014000, Cucsa.014020, Cucsa.014060, Cucsa.016480, Cucsa.017480, Cucsa.017850, Cucsa.018200,
Cucsa.018340, Cucsa.018830, Cucsa.019640, Cucsa.019660, Cucsa.020110, Cucsa.020750, Cucsa.021680, Cucsa.022950, Cucsa.023660, Cucsa.023960, Cucsa.024070, Cucsa.024120, Cucsa.026480, Cucsa.027410, Cucsa.027620, Cucsa.029400, Cucsa.029510, Cucsa.029530, Cucsa.029900, Cucsa.029910, Cucsa.031210, Cucsa.031390, Cucsa.031500, Cucsa.031560, Cucsa.031720,
Cucsa.031760, Cucsa.031830, Cucsa.032160, Cucsa.032250, Cucsa.032270, Cucsa.032300, Cucsa.032500, Cucsa.032670, Cucsa.032770, Cucsa.032910, Cucsa.033050, Cucsa.033640, Cucsa.033690, Cucsa.033790, Cucsa.033920, Cucsa.034400, Cucsa.034750, Cucsa.035240, Cucsa.037180, Cucsa.038040, Cucsa.038050, Cucsa.040350, Cucsa.041500, Cucsa.041520, Cucsa.041740,
Cucsa.041830, Cucsa.042080, Cucsa.042170, Cucsa.042210, Cucsa.042300, Cucsa.042460, Cucsa.042660, Cucsa.042760, Cucsa.042820, Cucsa.043090, Cucsa.043100, Cucsa.043220, Cucsa.043300, Cucsa.043320, Cucsa.043330, Cucsa.043370, Cucsa.043590, Cucsa.043770, Cucsa.043940, Cucsa.043960, Cucsa.043990, Cucsa.044080, Cucsa.044490, Cucsa.044660, Cucsa.044670,
Cucsa.044820, Cucsa.045060, Cucsa.045110, Cucsa.045310, Cucsa.045510, Cucsa.045630, Cucsa.045660, Cucsa.045730, Cucsa.045780, Cucsa.045800, Cucsa.045810, Cucsa.045950, Cucsa.045970, Cucsa.046000, Cucsa.046260, Cucsa.046290, Cucsa.046580, Cucsa.046700, Cucsa.046990, Cucsa.047020, Cucsa.047070, Cucsa.047120, Cucsa.047190, Cucsa.047600, Cucsa.047630,
Cucsa.047800, Cucsa.047830, Cucsa.047950, Cucsa.048050, Cucsa.048270, Cucsa.048350, Cucsa.048370, Cucsa.048450, Cucsa.048500, Cucsa.048670, Cucsa.048770, Cucsa.048780, Cucsa.049060, Cucsa.049900, Cucsa.049920, Cucsa.049930, Cucsa.049960, Cucsa.050000, Cucsa.050020, Cucsa.050040, Cucsa.050460, Cucsa.050540, Cucsa.050800, Cucsa.050820, Cucsa.051070,
Cucsa.051080, Cucsa.051120, Cucsa.051710, Cucsa.052580, Cucsa.052660, Cucsa.052670, Cucsa.053270, Cucsa.053340, Cucsa.053500, Cucsa.053560, Cucsa.053650, Cucsa.053890, Cucsa.054270, Cucsa.054540, Cucsa.055870, Cucsa.055890, Cucsa.055910, Cucsa.055920, Cucsa.055930, Cucsa.056160, Cucsa.056190, Cucsa.057670, Cucsa.057870, Cucsa.057990, Cucsa.058290,
Cucsa.058470, Cucsa.058630, Cucsa.058730, Cucsa.059610, Cucsa.059770, Cucsa.060590, Cucsa.062050, Cucsa.062070, Cucsa.063160, Cucsa.063670, Cucsa.063780, Cucsa.065540, Cucsa.065640, Cucsa.065680, Cucsa.065690, Cucsa.065780, Cucsa.065850, Cucsa.066010, Cucsa.066060, Cucsa.066320, Cucsa.066430, Cucsa.066540, Cucsa.066580, Cucsa.066640, Cucsa.066700,
Cucsa.066750, Cucsa.067020, Cucsa.067140, Cucsa.067180, Cucsa.067270, Cucsa.067550, Cucsa.069180, Cucsa.069210, Cucsa.069370, Cucsa.069380, Cucsa.069480, Cucsa.071060, Cucsa.072150, Cucsa.072610, Cucsa.072830, Cucsa.073080, Cucsa.073180, Cucsa.073770, Cucsa.074810, Cucsa.075600, Cucsa.075630, Cucsa.075710, Cucsa.075720, Cucsa.075810, Cucsa.076370,
Cucsa.076480, Cucsa.076970, Cucsa.076990, Cucsa.077000, Cucsa.077180, Cucsa.077470, Cucsa.077530, Cucsa.077600, Cucsa.077640, Cucsa.077890, Cucsa.078080, Cucsa.078170, Cucsa.078220, Cucsa.078410, Cucsa.078420, Cucsa.078490, Cucsa.078760, Cucsa.079090, Cucsa.079370, Cucsa.079400, Cucsa.079620, Cucsa.079810, Cucsa.079870, Cucsa.079900, Cucsa.081180,
Cucsa.081220, Cucsa.082230, Cucsa.083180, Cucsa.083320, Cucsa.083640, Cucsa.083650, Cucsa.083710, Cucsa.083870, Cucsa.084280, Cucsa.084520, Cucsa.084550, Cucsa.084590, Cucsa.084710, Cucsa.084830, Cucsa.084840, Cucsa.084920, Cucsa.085240, Cucsa.085720, Cucsa.086340, Cucsa.086390, Cucsa.086750, Cucsa.086790, Cucsa.086820, Cucsa.086900, Cucsa.086950,
Cucsa.087590, Cucsa.087640, Cucsa.087780, Cucsa.087830, Cucsa.087960, Cucsa.088120, Cucsa.088180, Cucsa.088310, Cucsa.088590, Cucsa.088630, Cucsa.088700, Cucsa.089110, Cucsa.089370, Cucsa.089440, Cucsa.089460, Cucsa.089490, Cucsa.089730, Cucsa.089780, Cucsa.089790, Cucsa.089920, Cucsa.089980, Cucsa.090000, Cucsa.090150, Cucsa.090330, Cucsa.090350,
Cucsa.090850, Cucsa.090930, Cucsa.090970, Cucsa.091290, Cucsa.091370, Cucsa.091540, Cucsa.091770, Cucsa.091850, Cucsa.092400, Cucsa.092450, Cucsa.093720, Cucsa.093810, Cucsa.093840, Cucsa.093880, Cucsa.094070, Cucsa.094100, Cucsa.094360, Cucsa.094630, Cucsa.094640, Cucsa.094760, Cucsa.094770, Cucsa.094940, Cucsa.095040, Cucsa.095070, Cucsa.095110,
Cucsa.095120, Cucsa.095260, Cucsa.095430, Cucsa.095460, Cucsa.095560, Cucsa.095600, Cucsa.095630, Cucsa.095640, Cucsa.095890, Cucsa.096010, Cucsa.096180, Cucsa.096610, Cucsa.096650, Cucsa.096670, Cucsa.096800, Cucsa.096810, Cucsa.096840, Cucsa.097040, Cucsa.097090, Cucsa.097100, Cucsa.097780, Cucsa.098010, Cucsa.098090, Cucsa.098250, Cucsa.098410,
Cucsa.099270, Cucsa.099290, Cucsa.099590, Cucsa.099600, Cucsa.099690, Cucsa.099730, Cucsa.099780, Cucsa.100350, Cucsa.100470, Cucsa.100830, Cucsa.100920, Cucsa.101060, Cucsa.101310, Cucsa.101370, Cucsa.101410, Cucsa.101720, Cucsa.101730, Cucsa.101740, Cucsa.101820, Cucsa.101880, Cucsa.101930, Cucsa.102120, Cucsa.102360, Cucsa.102430, Cucsa.102490,
Cucsa.102540, Cucsa.102620, Cucsa.102800, Cucsa.102830, Cucsa.102870, Cucsa.102950, Cucsa.103320, Cucsa.103350, Cucsa.103400, Cucsa.103480, Cucsa.103540, Cucsa.104170, Cucsa.104190, Cucsa.104250, Cucsa.104330, Cucsa.104840, Cucsa.104960, Cucsa.105300, Cucsa.105580, Cucsa.105750, Cucsa.105790, Cucsa.105880, Cucsa.106050, Cucsa.106490, Cucsa.106550,
Cucsa.106590, Cucsa.106640, Cucsa.107060, Cucsa.107100, Cucsa.107110, Cucsa.107140, Cucsa.107160, Cucsa.107230, Cucsa.107750, Cucsa.107800, Cucsa.107850, Cucsa.107960, Cucsa.107980, Cucsa.108010, Cucsa.108500, Cucsa.108580, Cucsa.108590, Cucsa.108600, Cucsa.109110, Cucsa.109130, Cucsa.109500.1, Cucsa.109520, Cucsa.109570, Cucsa.109640, Cucsa.109680,
Cucsa.109730, Cucsa.109880, Cucsa.111220, Cucsa.111730, Cucsa.111790, Cucsa.111800, Cucsa.111960, Cucsa.112150, Cucsa.112320, Cucsa.112510, Cucsa.112540, Cucsa.112590, Cucsa.113080, Cucsa.113320, Cucsa.113500, Cucsa.113540, Cucsa.113640, Cucsa.114270, Cucsa.114320, Cucsa.114350, Cucsa.114790, Cucsa.114810, Cucsa.114820, Cucsa.115480, Cucsa.115530,
Cucsa.115630, Cucsa.115670, Cucsa.116100, Cucsa.116210, Cucsa.116220, Cucsa.116330, Cucsa.116360, Cucsa.116520, Cucsa.116630, Cucsa.116640, Cucsa.116700, Cucsa.116760, Cucsa.116840, Cucsa.116980, Cucsa.116990, Cucsa.117140, Cucsa.117760, Cucsa.117770, Cucsa.117810, Cucsa.117820, Cucsa.118230, Cucsa.118530, Cucsa.118560, Cucsa.118760, Cucsa.119020,
Cucsa.119040, Cucsa.119100, Cucsa.119220, Cucsa.119670, Cucsa.119810, Cucsa.119910, Cucsa.119920, Cucsa.119980, Cucsa.120830, Cucsa.120840, Cucsa.120980, Cucsa.121490, Cucsa.121510, Cucsa.121540, Cucsa.121550, Cucsa.121580, Cucsa.121610, Cucsa.122100, Cucsa.122850, Cucsa.122890, Cucsa.122900, Cucsa.122930, Cucsa.122940, Cucsa.123060, Cucsa.123510,
Cucsa.123710, Cucsa.123950, Cucsa.123970, Cucsa.124050, Cucsa.124130, Cucsa.124220, Cucsa.124340, Cucsa.124650, Cucsa.124780, Cucsa.124840, Cucsa.124960, Cucsa.125000, Cucsa.126300, Cucsa.126480, Cucsa.126860, Cucsa.126880, Cucsa.126910, Cucsa.127040, Cucsa.127080, Cucsa.127390, Cucsa.127440, Cucsa.127550, Cucsa.127600, Cucsa.127860, Cucsa.127880,
Cucsa.127920, Cucsa.128070, Cucsa.128230, Cucsa.128430, Cucsa.128560, Cucsa.129450, Cucsa.129630, Cucsa.129700, Cucsa.130030, Cucsa.130110, Cucsa.130220, Cucsa.130230, Cucsa.130280, Cucsa.130320, Cucsa.130370, Cucsa.130390, Cucsa.130450, Cucsa.130560, Cucsa.130650, Cucsa.130670, Cucsa.130770, Cucsa.130790, Cucsa.130830, Cucsa.131240, Cucsa.131890,
Cucsa.132230, Cucsa.132270, Cucsa.132280, Cucsa.132410, Cucsa.132470, Cucsa.132480, Cucsa.132600, Cucsa.132680, Cucsa.133100, Cucsa.133150, Cucsa.133170, Cucsa.133470, Cucsa.133480, Cucsa.133650, Cucsa.134570, Cucsa.134600, Cucsa.134810, Cucsa.135100, Cucsa.135250, Cucsa.135390, Cucsa.135650, Cucsa.135890, Cucsa.135920, Cucsa.136000, Cucsa.136010,
Cucsa.136030, Cucsa.136220, Cucsa.136350, Cucsa.136430, Cucsa.136570, Cucsa.136790, Cucsa.136800, Cucsa.136810, Cucsa.137040, Cucsa.137530, Cucsa.137660, Cucsa.138370, Cucsa.138830, Cucsa.139050, Cucsa.139080, Cucsa.139110, Cucsa.139350, Cucsa.139400, Cucsa.139410, Cucsa.139450, Cucsa.139730, Cucsa.140600, Cucsa.140650, Cucsa.140740, Cucsa.141700,
Cucsa.141710, Cucsa.141750, Cucsa.141780, Cucsa.141980, Cucsa.142030, Cucsa.142250, Cucsa.142400, Cucsa.142430, Cucsa.142490, Cucsa.142500, Cucsa.143050, Cucsa.143210, Cucsa.143890, Cucsa.144000, Cucsa.144050, Cucsa.144110, Cucsa.144190, Cucsa.144290, Cucsa.144410, Cucsa.145050, Cucsa.145080, Cucsa.146610, Cucsa.146620, Cucsa.146870, Cucsa.146960,
Cucsa.146980, Cucsa.147040, Cucsa.147580, Cucsa.147590, Cucsa.147860, Cucsa.147920, Cucsa.147970, Cucsa.147980, Cucsa.148120, Cucsa.148230, Cucsa.148280, Cucsa.148330, Cucsa.148750, Cucsa.148760, Cucsa.149490, Cucsa.149600, Cucsa.149800, Cucsa.149810, Cucsa.149870, Cucsa.149890, Cucsa.149940, Cucsa.149980, Cucsa.150010, Cucsa.150120, Cucsa.151180,
Cucsa.151240, Cucsa.151320, Cucsa.151940, Cucsa.152070, Cucsa.152860, Cucsa.153130, Cucsa.154980, Cucsa.155480, Cucsa.156040, Cucsa.156850, Cucsa.157320, Cucsa.157430, Cucsa.157530, Cucsa.157850, Cucsa.157920, Cucsa.157930, Cucsa.158050, Cucsa.158290, Cucsa.158460, Cucsa.158550, Cucsa.158660, Cucsa.158690, Cucsa.159380, Cucsa.159730, Cucsa.159790,
Cucsa.159800, Cucsa.160020, Cucsa.160060, Cucsa.160080, Cucsa.160090, Cucsa.160140, Cucsa.160200, Cucsa.160220, Cucsa.160320, Cucsa.160520, Cucsa.160570, Cucsa.160720, Cucsa.160760, Cucsa.160780, Cucsa.160950, Cucsa.160990, Cucsa.161010, Cucsa.161160, Cucsa.161200, Cucsa.161280, Cucsa.161420, Cucsa.161450, Cucsa.161490, Cucsa.161500, Cucsa.161590,
Cucsa.161600, Cucsa.161890, Cucsa.162080, Cucsa.162090, Cucsa.162190, Cucsa.162210, Cucsa.162470, Cucsa.162580, Cucsa.162730, Cucsa.162780, Cucsa.163050, Cucsa.163580, Cucsa.163610, Cucsa.163640, Cucsa.163660, Cucsa.163800, Cucsa.164270, Cucsa.164290, Cucsa.164660, Cucsa.164760, Cucsa.165010, Cucsa.165050, Cucsa.165130, Cucsa.165190, Cucsa.165210,
Cucsa.165240, Cucsa.165380, Cucsa.165390, Cucsa.165700, Cucsa.165890, Cucsa.166060, Cucsa.166140, Cucsa.166150, Cucsa.166190, Cucsa.166710, Cucsa.166750, Cucsa.166980, Cucsa.167090, Cucsa.167170, Cucsa.167180, Cucsa.167370, Cucsa.167410, Cucsa.167590, Cucsa.168270, Cucsa.168290, Cucsa.169100, Cucsa.169270, Cucsa.169630, Cucsa.170010, Cucsa.170670,
Cucsa.170720, Cucsa.171640, Cucsa.172130, Cucsa.172250, Cucsa.172410, Cucsa.172680, Cucsa.174080, Cucsa.174360, Cucsa.174380, Cucsa.174580, Cucsa.174650, Cucsa.174750, Cucsa.174840, Cucsa.175290, Cucsa.175330, Cucsa.175370, Cucsa.175450, Cucsa.175550, Cucsa.175630, Cucsa.176180, Cucsa.176360, Cucsa.176380, Cucsa.176580, Cucsa.176750, Cucsa.176880,
Cucsa.177030, Cucsa.177190, Cucsa.177410, Cucsa.177480, Cucsa.178130, Cucsa.178140, Cucsa.178410, Cucsa.178650, Cucsa.178660, Cucsa.178750, Cucsa.178800, Cucsa.179020, Cucsa.179780, Cucsa.179990, Cucsa.180110, Cucsa.180120, Cucsa.181060, Cucsa.181730, Cucsa.181760, Cucsa.181870, Cucsa.181920, Cucsa.181980, Cucsa.182100, Cucsa.182130, Cucsa.182180,
Cucsa.183440, Cucsa.184270, Cucsa.184340, Cucsa.184660, Cucsa.184740, Cucsa.185080, Cucsa.185130, Cucsa.185460, Cucsa.185570, Cucsa.185600, Cucsa.185690, Cucsa.185740, Cucsa.185800, Cucsa.185850, Cucsa.185930, Cucsa.186410, Cucsa.187210, Cucsa.187490, Cucsa.188390, Cucsa.189370, Cucsa.191640, Cucsa.192150, Cucsa.192160, Cucsa.192320, Cucsa.192410,
Cucsa.192420, Cucsa.192490, Cucsa.192630, Cucsa.192690, Cucsa.193020, Cucsa.193060, Cucsa.193080, Cucsa.193240, Cucsa.193250, Cucsa.193260, Cucsa.194260, Cucsa.194310, Cucsa.194400, Cucsa.195190, Cucsa.195210, Cucsa.195790, Cucsa.196200, Cucsa.196450, Cucsa.196510, Cucsa.196560, Cucsa.196750, Cucsa.196940, Cucsa.197070, Cucsa.197310, Cucsa.197810,
Cucsa.197870, Cucsa.197910, Cucsa.197940, Cucsa.197950, Cucsa.197960, Cucsa.197990, Cucsa.198180, Cucsa.198190, Cucsa.198330, Cucsa.198360, Cucsa.198410, Cucsa.198560, Cucsa.198670, Cucsa.198740, Cucsa.198750, Cucsa.198760, Cucsa.198900, Cucsa.198930, Cucsa.200050, Cucsa.200130, Cucsa.200260, Cucsa.200380, Cucsa.201150, Cucsa.201320, Cucsa.201360,
Cucsa.201420, Cucsa.201430, Cucsa.201710, Cucsa.201860, Cucsa.202210, Cucsa.202590, Cucsa.203600, Cucsa.205120, Cucsa.205170, Cucsa.205180, Cucsa.205200, Cucsa.205230, Cucsa.205340, Cucsa.205370, Cucsa.205470, Cucsa.205500, Cucsa.205520, Cucsa.205590, Cucsa.205610, Cucsa.205620, Cucsa.206200, Cucsa.206400, Cucsa.206600, Cucsa.207250, Cucsa.207290,
Cucsa.207390, Cucsa.207400, Cucsa.209350, Cucsa.211400, Cucsa.211800, Cucsa.212380, Cucsa.212440, Cucsa.212470, Cucsa.212660, Cucsa.212710, Cucsa.212730, Cucsa.213090, Cucsa.213350, Cucsa.213370, Cucsa.213560, Cucsa.213580, Cucsa.213650, Cucsa.213720, Cucsa.213750, Cucsa.213810, Cucsa.214060, Cucsa.215330, Cucsa.217950, Cucsa.218120, Cucsa.218310,
Cucsa.218430, Cucsa.218460, Cucsa.218610, Cucsa.218850, Cucsa.219050, Cucsa.219150, Cucsa.219200, Cucsa.219460, Cucsa.219510, Cucsa.219610, Cucsa.219730, Cucsa.219740, Cucsa.219800, Cucsa.220020, Cucsa.220240, Cucsa.222220, Cucsa.223220, Cucsa.225470, Cucsa.226870, Cucsa.226920, Cucsa.226940, Cucsa.228240, Cucsa.228330, Cucsa.228410, Cucsa.228800,
Cucsa.229240, Cucsa.232060, Cucsa.232280, Cucsa.232300, Cucsa.232340, Cucsa.232430, Cucsa.232440, Cucsa.232470, Cucsa.232550, Cucsa.232600, Cucsa.232640, Cucsa.232720, Cucsa.234150, Cucsa.234170, Cucsa.234180, Cucsa.235550, Cucsa.235570, Cucsa.235680, Cucsa.236880, Cucsa.236910, Cucsa.237000, Cucsa.237080, Cucsa.237350, Cucsa.237460, Cucsa.237820,
Cucsa.238100, Cucsa.238190, Cucsa.238290, Cucsa.239250, Cucsa.239420, Cucsa.239470, Cucsa.239550, Cucsa.239620, Cucsa.239640, Cucsa.239700, Cucsa.239720, Cucsa.240470, Cucsa.240500, Cucsa.240540, Cucsa.240580, Cucsa.240600, Cucsa.240730, Cucsa.240780, Cucsa.240850, Cucsa.240890, Cucsa.240940, Cucsa.240950, Cucsa.240970, Cucsa.240990, Cucsa.241110,
Cucsa.241130, Cucsa.241210, Cucsa.241280, Cucsa.241370, Cucsa.241540, Cucsa.241570, Cucsa.241600, Cucsa.241720, Cucsa.241750, Cucsa.241960, Cucsa.242010, Cucsa.242130, Cucsa.242170, Cucsa.242470, Cucsa.242500, Cucsa.242670, Cucsa.242720, Cucsa.242750, Cucsa.242990, Cucsa.244330, Cucsa.244430, Cucsa.244510, Cucsa.244550, Cucsa.244590, Cucsa.245580,
Cucsa.245620, Cucsa.245670, Cucsa.245780, Cucsa.245820, Cucsa.246950, Cucsa.247770, Cucsa.247850, Cucsa.247870, Cucsa.248080, Cucsa.248430, Cucsa.248930, Cucsa.248980, Cucsa.249000, Cucsa.249350, Cucsa.249950, Cucsa.249960, Cucsa.249990, Cucsa.250010, Cucsa.250100, Cucsa.250150, Cucsa.250230, Cucsa.250510, Cucsa.250610, Cucsa.251240, Cucsa.251320,
Cucsa.251480, Cucsa.251510, Cucsa.251690, Cucsa.252050, Cucsa.252130, Cucsa.252460, Cucsa.252560, Cucsa.252750, Cucsa.252970, Cucsa.253100, Cucsa.253200, Cucsa.253240, Cucsa.253310, Cucsa.253320, Cucsa.253340, Cucsa.253350, Cucsa.253550, Cucsa.253570, Cucsa.253910, Cucsa.254110, Cucsa.254200, Cucsa.254270, Cucsa.254320, Cucsa.254380, Cucsa.254410,
Cucsa.254590, Cucsa.254620, Cucsa.254740, Cucsa.254790, Cucsa.254910, Cucsa.254930, Cucsa.255160, Cucsa.255290, Cucsa.255610, Cucsa.255770, Cucsa.255780, Cucsa.255820, Cucsa.256040, Cucsa.256110, Cucsa.256190, Cucsa.256250, Cucsa.256290, Cucsa.256470, Cucsa.256620, Cucsa.256710, Cucsa.256740, Cucsa.256750, Cucsa.256870, Cucsa.256880, Cucsa.256910,
Cucsa.257220, Cucsa.257250, Cucsa.257360, Cucsa.257420, Cucsa.257430, Cucsa.257500, Cucsa.257670, Cucsa.257680, Cucsa.257710, Cucsa.257720, Cucsa.257790, Cucsa.257960, Cucsa.257990, Cucsa.258020, Cucsa.258070, Cucsa.258180, Cucsa.258410, Cucsa.258480, Cucsa.258520, Cucsa.258650, Cucsa.258740, Cucsa.258800, Cucsa.258840, Cucsa.258900, Cucsa.258950,
Cucsa.259130, Cucsa.259210, Cucsa.259290, Cucsa.259380, Cucsa.259500, Cucsa.259570, Cucsa.259580, Cucsa.259720, Cucsa.259860, Cucsa.259980, Cucsa.260150, Cucsa.260330, Cucsa.261770, Cucsa.261980, Cucsa.263460, Cucsa.263920, Cucsa.264040, Cucsa.264750, Cucsa.265840, Cucsa.265870, Cucsa.265900, Cucsa.266060, Cucsa.268290, Cucsa.268950, Cucsa.271120,
Cucsa.271160, Cucsa.271170, Cucsa.271310, Cucsa.271330, Cucsa.271370, Cucsa.271440, Cucsa.271530, Cucsa.271630, Cucsa.271710, Cucsa.271730, Cucsa.271970, Cucsa.272060, Cucsa.272230, Cucsa.272250, Cucsa.272320, Cucsa.272540, Cucsa.273260, Cucsa.273340, Cucsa.273410, Cucsa.273460, Cucsa.273530, Cucsa.273540, Cucsa.273560, Cucsa.273650, Cucsa.273930,
Cucsa.274400, Cucsa.274420, Cucsa.274750, Cucsa.275700, Cucsa.276050, Cucsa.276300, Cucsa.277310, Cucsa.278540, Cucsa.280420, Cucsa.280450, Cucsa.280500, Cucsa.280520, Cucsa.280540, Cucsa.280590, Cucsa.280810, Cucsa.280900, Cucsa.280990, Cucsa.281130, Cucsa.281410, Cucsa.281430, Cucsa.281470, Cucsa.281860, Cucsa.281970, Cucsa.282050, Cucsa.282590,
Cucsa.282690, Cucsa.282740, Cucsa.282840, Cucsa.282880, Cucsa.282940, Cucsa.282970, Cucsa.283110, Cucsa.283130, Cucsa.283330, Cucsa.283390, Cucsa.283550, Cucsa.283990, Cucsa.284160, Cucsa.284250, Cucsa.284470, Cucsa.284710, Cucsa.284820, Cucsa.285090, Cucsa.285200, Cucsa.285220, Cucsa.285260, Cucsa.285450, Cucsa.285530, Cucsa.285590, Cucsa.285700,
Cucsa.285710, Cucsa.286170, Cucsa.286270, Cucsa.286300, Cucsa.286340, Cucsa.286360, Cucsa.286460, Cucsa.286550, Cucsa.286620, Cucsa.286770, Cucsa.286780, Cucsa.286790, Cucsa.288650, Cucsa.288820, Cucsa.288880, Cucsa.289040, Cucsa.289060, Cucsa.291520, Cucsa.291710, Cucsa.295050, Cucsa.295090, Cucsa.295150, Cucsa.296050, Cucsa.298410, Cucsa.298480,
Cucsa.299560, Cucsa.299640, Cucsa.299650, Cucsa.299780, Cucsa.299790, Cucsa.300050, Cucsa.300060, Cucsa.300080, Cucsa.300630, Cucsa.300810, Cucsa.301820, Cucsa.301900, Cucsa.301960, Cucsa.302070, Cucsa.302330, Cucsa.302440, Cucsa.302550, Cucsa.302960, Cucsa.302970, Cucsa.303030, Cucsa.303040, Cucsa.303310, Cucsa.303370, Cucsa.303430, Cucsa.303580,
Cucsa.303660, Cucsa.303790, Cucsa.304100, Cucsa.304170, Cucsa.304190, Cucsa.304220, Cucsa.305380, Cucsa.306500, Cucsa.306540, Cucsa.306820, Cucsa.306830, Cucsa.306850, Cucsa.306900, Cucsa.306940, Cucsa.307050, Cucsa.307060, Cucsa.307120, Cucsa.307200, Cucsa.307240, Cucsa.307450, Cucsa.307460, Cucsa.307500, Cucsa.307540, Cucsa.307780, Cucsa.307870,
Cucsa.308070, Cucsa.308150, Cucsa.308160, Cucsa.308170, Cucsa.308190, Cucsa.308310, Cucsa.308430, Cucsa.308460, Cucsa.308470, Cucsa.308480, Cucsa.308540, Cucsa.308580, Cucsa.308620, Cucsa.308630, Cucsa.308810, Cucsa.308870, Cucsa.308900, Cucsa.308940, Cucsa.309470, Cucsa.310280, Cucsa.310450, Cucsa.310460, Cucsa.310510, Cucsa.310660, Cucsa.310770,
Cucsa.310780, Cucsa.310830, Cucsa.310840, Cucsa.310890, Cucsa.310930, Cucsa.310970, Cucsa.311050, Cucsa.311230, Cucsa.311370, Cucsa.311640, Cucsa.311650, Cucsa.311670, Cucsa.311740, Cucsa.311910, Cucsa.311980, Cucsa.312090, Cucsa.312170, Cucsa.312250, Cucsa.312540, Cucsa.312740, Cucsa.312810, Cucsa.312850, Cucsa.313090, Cucsa.313660, Cucsa.313730,
Cucsa.313820, Cucsa.313830, Cucsa.313950, Cucsa.316390, Cucsa.316830, Cucsa.317690, Cucsa.318570, Cucsa.318700, Cucsa.318720, Cucsa.318750, Cucsa.318860, Cucsa.319380, Cucsa.319610, Cucsa.319680, Cucsa.319820, Cucsa.319860, Cucsa.320110, Cucsa.320160, Cucsa.320350, Cucsa.320380, Cucsa.320400, Cucsa.320500, Cucsa.320540, Cucsa.320630, Cucsa.320640,
Cucsa.320660, Cucsa.320800, Cucsa.320830, Cucsa.321120, Cucsa.321300, Cucsa.321420, Cucsa.321590, Cucsa.321690, Cucsa.321880, Cucsa.322040, Cucsa.322130, Cucsa.322220, Cucsa.322380, Cucsa.322420, Cucsa.322430, Cucsa.322450, Cucsa.322530, Cucsa.322630, Cucsa.322890, Cucsa.323010, Cucsa.323050, Cucsa.323170, Cucsa.323240, Cucsa.325260, Cucsa.325870,
Cucsa.325880, Cucsa.325950, Cucsa.326090, Cucsa.326630, Cucsa.326640, Cucsa.327110, Cucsa.327150, Cucsa.327200, Cucsa.327650, Cucsa.327690, Cucsa.327730, Cucsa.327750, Cucsa.327870, Cucsa.327950, Cucsa.328040, Cucsa.328060, Cucsa.328850, Cucsa.329460, Cucsa.329680, Cucsa.331920, Cucsa.331930, Cucsa.332730, Cucsa.333400, Cucsa.333870, Cucsa.333890,
Cucsa.334150, Cucsa.334240, Cucsa.334300, Cucsa.334570, Cucsa.334860, Cucsa.335470, Cucsa.335500, Cucsa.335520, Cucsa.335540, Cucsa.336870, Cucsa.337050, Cucsa.337120, Cucsa.337370, Cucsa.337780, Cucsa.337860, Cucsa.338120, Cucsa.338190, Cucsa.338200, Cucsa.338560, Cucsa.338640, Cucsa.338840, Cucsa.338950, Cucsa.339000, Cucsa.339110, Cucsa.339130,
Cucsa.339360, Cucsa.339380, Cucsa.339490, Cucsa.339510, Cucsa.339550.1, Cucsa.339570, Cucsa.339730, Cucsa.339800, Cucsa.339810, Cucsa.339950, Cucsa.339970, Cucsa.340060, Cucsa.340070, Cucsa.340140, Cucsa.340770, Cucsa.340970, Cucsa.341050, Cucsa.341080, Cucsa.341110, Cucsa.341180, Cucsa.341260, Cucsa.341950, Cucsa.342020, Cucsa.342120, Cucsa.342290,
Cucsa.342320, Cucsa.342490, Cucsa.342810, Cucsa.342900, Cucsa.342940, Cucsa.342970, Cucsa.345750, Cucsa.345870, Cucsa.345890, Cucsa.346000, Cucsa.348560, Cucsa.348570, Cucsa.348610, Cucsa.348660, Cucsa.348770, Cucsa.349120, Cucsa.349190, Cucsa.349250, Cucsa.349290, Cucsa.349920, Cucsa.350550, Cucsa.352310, Cucsa.352460, Cucsa.352510, Cucsa.352720,
Cucsa.353090, Cucsa.353210, Cucsa.353310, Cucsa.353750, Cucsa.353810, Cucsa.353820, Cucsa.355670, Cucsa.356390, Cucsa.356430, Cucsa.356540, Cucsa.357280, Cucsa.357360, Cucsa.357480, Cucsa.357550, Cucsa.358620, Cucsa.358660, Cucsa.358680, Cucsa.359010, Cucsa.359350, Cucsa.359690, Cucsa.359700, Cucsa.359780, Cucsa.360020, Cucsa.360230, Cucsa.360350,
Cucsa.360380, Cucsa.360410, Cucsa.360550, Cucsa.360770, Cucsa.360800, Cucsa.361400, Cucsa.362130, Cucsa.362380, Cucsa.362480, Cucsa.362510, Cucsa.362530, Cucsa.362740, Cucsa.362840, Cucsa.362870, Cucsa.362930, Cucsa.363330, Cucsa.364140, Cucsa.364160, Cucsa.364600, Cucsa.364800, Cucsa.364910, Cucsa.364950, Cucsa.365050, Cucsa.365230, Cucsa.365350,
Cucsa.365450, Cucsa.365550, Cucsa.365580, Cucsa.365820, Cucsa.365960, Cucsa.366400, Cucsa.366480, Cucsa.366530, Cucsa.366550, Cucsa.366600, Cucsa.366780, Cucsa.366790, Cucsa.367100, Cucsa.367260, Cucsa.369200, Cucsa.370340, Cucsa.370350, Cucsa.370370, Cucsa.370390, Cucsa.370500, Cucsa.372770, Cucsa.373350, Cucsa.373370, Cucsa.374110, Cucsa.374310,
Cucsa.374670, Cucsa.374680, Cucsa.374690, Cucsa.375290, Cucsa.375480, Cucsa.376880, Cucsa.377320, Cucsa.377800, Cucsa.377880, Cucsa.377960, Cucsa.378450, Cucsa.378540, Cucsa.378550, Cucsa.378680, Cucsa.378720, Cucsa.378780, Cucsa.378890, Cucsa.378920, Cucsa.379780, Cucsa.379850, Cucsa.379890, Cucsa.379910, Cucsa.379950, Cucsa.381310, Cucsa.381750,
Cucsa.381860, Cucsa.381890, Cucsa.382180, Cucsa.382190, Cucsa.382210, Cucsa.383090, Cucsa.383490, Cucsa.383510, Cucsa.383580, Cucsa.383610, Cucsa.383690, Cucsa.383770, Cucsa.383830, Cucsa.385240, Cucsa.385250, Cucsa.385310, Cucsa.385390, Cucsa.385620, Cucsa.385640, Cucsa.385670, Cucsa.386670, Cucsa.386690, Cucsa.386710, Cucsa.386820, Cucsa.386830,
Cucsa.388080, Cucsa.388280, Cucsa.388310, Cucsa.388370, Cucsa.388630, Cucsa.388740, Cucsa.391640, Cucsa.391750, Cucsa.391760, Cucsa.391890, Cucsa.392000, Cucsa.392030, Cucsa.392050, Cucsa.392070, Cucsa.392150, Cucsa.392160, Cucsa.392180, Cucsa.392470, Cucsa.393860, Cucsa.394080, Cucsa.394410, Cucsa.394470, Cucsa.394620, Cucsa.394860, Cucsa.394980,
Cucsa.395210, Cucsa.395320, Cucsa.395380, Cucsa.395560, Cucsa.395590, Cucsa.395600, Cucsa.395680, Cucsa.395710, Cucsa.395750, Cucsa.395760, Cucsa.395780, Cucsa.396130, Cucsa.397210, Cucsa.397270, Cucsa.397290, Cucsa.397300, Cucsa.397320, Cucsa.397820, Cucsa.397960, Cucsa.398290, Cucsa.398770

Regulon: Cucsa.195660 targets
